Organism: Solanum lycopersicum
Source: PlantRegMap
Method: promoter scan with the factor's binding motif, no further support

Genes with the motif in their promoter (1016):
Solyc08g048320.1, Solyc00g024670.1, Solyc08g022220.1, Solyc03g114130.1, Solyc02g082810.2, Solyc04g018050.1, Solyc10g045420.1, Solyc11g005380.1, Solyc06g073980.2, Solyc06g076820.1, Solyc10g052730.1, Solyc03g114310.2, Solyc01g066630.1, Solyc11g030580.1, Solyc01g067650.1, Solyc06g082020.2, Solyc02g088860.1, Solyc02g005190.1, Solyc11g020120.1, Solyc11g030740.1, Solyc00g088190.1, Solyc09g055970.1, Solyc02g050220.1, Solyc08g047990.1, Solyc08g078630.2,
Solyc07g063140.1, Solyc07g008370.2, Solyc05g055880.2, Solyc08g082650.2, Solyc00g025500.1, Solyc03g097340.1, Solyc00g120120.1, Solyc09g018000.1, Solyc05g050460.1, Solyc01g104610.1, Solyc08g013710.2, Solyc06g048770.2, Solyc01g008520.2, Solyc03g113740.2, Solyc11g027780.1, Solyc00g286030.1, Solyc04g056480.1, Solyc05g046270.2, Solyc11g069590.1, Solyc11g072390.1, Solyc00g113730.1, Solyc00g134840.1, Solyc10g009120.1, Solyc11g065860.1, Solyc07g008860.2,
Solyc00g123030.1, Solyc03g059070.2, Solyc08g044530.1, Solyc12g027840.1, Solyc12g095980.1, Solyc03g116330.2, Solyc10g007160.1, Solyc08g078130.2, Solyc02g093260.1, Solyc00g130190.1, Solyc04g050390.1, Solyc00g028560.1, Solyc06g034370.1, Solyc12g042750.1, Solyc06g005620.2, Solyc04g081140.1, C5-SD, Solyc04g050380.1, Solyc00g013170.1, Solyc06g073900.2, Solyc09g009990.2, Solyc12g089100.1, Solyc12g098240.1, Solyc01g097890.2, Solyc00g099570.1,
Solyc02g088990.1, Solyc06g075000.2, Solyc04g073960.2, Solyc10g062010.1, Solyc08g067650.1, Solyc06g074560.1, Solyc10g078850.1, TFAM1, Solyc03g110940.2, Solyc06g042980.2, Solyc06g005080.2, Solyc12g017890.1, Solyc11g005250.1, NP24-I, Solyc02g082300.2, Solyc09g059420.1, Solyc05g052590.1, Solyc10g005130.2, SIZ1, Solyc03g043660.2, Solyc08g042090.1, Solyc02g092780.1, Solyc05g010570.2, Solyc02g063090.2, Solyc09g059020.2,
Solyc12g044850.1, Solyc07g026600.1, Solyc09g037140.1, Solyc03g095190.2, Solyc04g051720.2, Solyc11g066280.1, Solyc03g096710.1, Solyc01g081420.1, cdc5, Solyc03g007970.1, Solyc01g102410.2, Solyc06g051660.1, Solyc01g068640.2, Solyc02g086310.1, Solyc08g074310.1, Solyc05g053490.2, Solyc05g005250.2, Solyc02g077940.1, ERF-D2, Solyc01g016880.1, Solyc03g083550.1, Solyc06g033810.1, Solyc12g008990.1, Solyc10g006330.2, Solyc03g111470.1,
ADH2B7d, Solyc01g081300.2, Solyc05g018120.1, Solyc05g050480.1, Solyc01g008040.1, Solyc08g066160.2, Solyc09g011030.2, Solyc00g006500.1, Solyc10g085420.1, Solyc08g013990.2, Solyc03g115420.1, Solyc03g083640.1, Solyc00g185850.1, Solyc01g009450.2, Solyc06g063080.1, Solyc00g031040.1, Solyc07g017280.1, Solyc12g087790.1, Solyc02g083840.1, Solyc02g079150.1, Solyc09g072890.1, Solyc12g098270.1, Solyc04g072010.2, Solyc00g027870.1, ODC,
Solyc08g048010.1, Solyc00g012090.1, Solyc09g010910.1, Solyc06g082100.2, Solyc01g087600.2, Solyc04g082470.1, Solyc07g064260.2, Solyc06g036170.1, Solyc05g041730.1, Solyc11g069360.1, Solyc02g079690.1, Solyc02g014630.1, Solyc00g069680.1, Solyc01g006200.2, Solyc11g065490.1, Solyc12g019570.1, Solyc10g062120.1, Solyc02g005000.1, Solyc02g068150.2, Solyc01g007180.2, Solyc00g055960.1, Solyc08g044230.1, Solyc00g139760.1, Solyc11g006860.1, Solyc08g065960.1,
Solyc00g031380.1, Solyc09g065330.2, Solyc11g028180.1, Solyc06g074170.2, Solyc03g065220.1, Solyc00g007580.1, CYP97C11, Solyc01g005840.2, Solyc04g050400.1, Solyc00g126440.1, Solyc11g066820.1, Solyc00g109850.1, Solyc00g247300.2, Solyc06g024290.1, Solyc04g017610.2, Solyc01g106330.2, Solyc03g096720.1, Solyc01g104280.2, Solyc07g042510.2, Solyc03g096210.1, Solyc01g112400.1, Solyc10g079630.1, Solyc09g018320.1, Solyc01g058590.1, Solyc04g077300.2,
Solyc05g054810.2, Solyc02g030300.2, Solyc07g064080.2, Solyc05g012580.1, Solyc07g021320.2, Solyc10g005930.1, Solyc11g008710.1, Solyc07g063900.2, Solyc10g079510.1, Solyc02g091530.2, Solyc09g075330.2, Solyc00g029290.1, Solyc00g065630.1, Solyc11g068680.1, Solyc09g057770.1, Solyc07g006180.2, Solyc07g065280.2, Solyc01g006710.2, Solyc01g098870.2, Solyc01g105110.1, Solyc02g094820.1, Solyc07g017260.2, Solyc03g110850.1, Solyc09g018130.1, Solyc03g112490.1,
Solyc12g009530.1, Solyc12g010240.1, Solyc12g049640.1, Solyc01g111940.2, Solyc00g130180.1, Solyc01g108910.2, Solyc03g032000.2, Solyc11g050940.1, Solyc08g044520.1, Solyc11g072740.1, Solyc01g017560.1, Solyc11g013060.1, Solyc05g047390.1, Solyc05g012360.2, Solyc11g072650.1, Solyc08g008170.2, Solyc12g013860.1, Solyc00g011160.1, Solyc01g009120.2, Solyc07g055100.2, Solyc10g046980.1, Solyc00g068980.1, Solyc04g050780.1, Solyc03g013170.2, Solyc09g074070.1,
Solyc10g081040.1, Solyc12g027830.1, Solyc10g081000.1, Solyc07g049520.1, Solyc09g098340.2, Solyc11g044920.1, Solyc06g051050.1, Solyc10g074430.1, Solyc01g100620.1, Solyc00g133710.1, Solyc05g008410.1, Solyc11g012330.1, Solyc04g055210.2, Solyc08g006670.2, Solyc01g103080.2, Solyc04g071150.2, Solyc00g008570.2, Solyc00g099470.1, Solyc06g030560.1, Solyc00g026900.1, Solyc05g044550.1, Solyc02g014120.1, Solyc05g051840.1, Solyc01g097640.2, Solyc06g075960.1,
Solyc04g050340.1, Solyc08g079000.2, Solyc04g016500.1, Solyc03g063300.1, Solyc03g112410.1, Solyc00g157180.2, Solyc02g077930.1, Solyc09g092040.2, Solyc09g008300.2, Solyc12g035420.1, Solyc04g009460.1, Solyc06g008520.2, Solyc00g031500.1, Solyc03g034320.2, Solyc02g067520.2, T12, Solyc11g065620.1, Solyc01g096400.2, Solyc10g008130.2, Solyc02g092400.1, Solyc03g033500.2, Solyc10g084600.1, Solyc06g072610.2, Solyc00g092880.1, Solyc04g079850.1,
Solyc05g041230.1, Solyc01g105220.2, Solyc10g012020.1, GR1, Solyc11g019970.1, Solyc01g057800.1, Solyc04g082130.2, Solyc12g098300.1, Solyc01g094540.2, Solyc10g018280.1, Solyc04g071130.1, Solyc10g050370.1, Solyc10g038130.1, Solyc00g033890.1, Solyc12g082790.1, Solyc05g054690.2, Solyc11g012100.1, Solyc09g009650.2, Solyc00g099460.1, Solyc09g047850.1, Solyc11g069440.1, Solyc04g024820.1, Solyc02g092080.1, Solyc02g021170.1, Solyc04g045580.2,
Solyc09g083370.2, Solyc04g079810.1, Solyc12g098830.1, Solyc02g092390.2, Solyc11g068550.1, Solyc00g094010.1, Solyc04g007420.2, Solyc09g057750.1, Solyc11g062440.1, Solyc01g090720.2, ERF-J1, Solyc03g123610.2, Solyc00g071590.1, Solyc01g113500.1, Solyc10g008660.1, Solyc12g096120.1, Solyc03g059040.1, Solyc03g118810.1, Solyc11g068990.1, Solyc03g044700.1, Solyc04g076920.2, Xpo1, Solyc04g025990.2, Solyc01g044540.1, Solyc09g098350.2,
Solyc05g018630.1, Solyc00g124860.1, Solyc01g096210.2, Solyc12g077610.1, Solyc03g025980.2, Solyc00g095450.1, Solyc04g017660.1, Solyc08g042010.2, Solyc06g076810.1, Solyc04g009720.1, Solyc09g092100.2, Solyc12g019480.1, Solyc01g058500.2, Solyc11g022600.1, Solyc08g067280.1, Solyc01g056640.1, Solyc12g016220.1, Solyc00g090130.1, Solyc02g032210.1, Solyc02g086390.1, Solyc09g060120.1, Solyc11g028320.1, Solyc03g095200.1, Solyc08g074330.1, Solyc11g010840.1,
Solyc01g067380.2, Solyc12g044640.1, Solyc02g086250.2, Solyc12g096700.1, Solyc02g085930.2, Solyc10g049570.1, Solyc06g009520.2, Solyc09g018470.1, Solyc06g069630.2, Solyc02g070650.2, Solyc07g066070.2, Solyc05g047510.1, Solyc12g035810.1, Solyc03g058820.1, Solyc09g091400.2, Solyc12g043100.1, Solyc04g009170.1, Solyc08g047890.1, Solyc11g045120.1, Solyc07g005890.2, Solyc06g053450.2, Solyc01g008340.2, Solyc04g072140.2, Solyc09g091630.1, Solyc05g008300.1,
Solyc10g044980.1, Solyc08g042050.2, Solyc00g028100.1, Solyc02g061680.1, Solyc10g084660.1, Solyc00g017900.1, Solyc12g027880.1, Solyc00g088210.1, Solyc06g076390.2, Solyc01g108090.1, Solyc04g079860.1, Solyc00g055950.1, Solyc11g012700.1, Solyc09g009760.1, Solyc04g050420.1, Solyc11g045410.1, Solyc07g052570.2, LAX1, Solyc10g050670.1, Solyc02g088800.1, Solyc12g038860.1, Solyc10g084220.1, Solyc02g065460.1, Solyc09g060210.1, Solyc00g031360.1,
Solyc07g063280.1, Solyc00g134830.1, Solyc06g048450.2, Solyc07g005270.2, Solyc09g064420.2, Solyc05g051440.1, Solyc10g079500.1, Solyc00g031020.1, Solyc11g039440.1, Solyc05g052220.2, Solyc00g088200.1, Solyc07g025510.2, Solyc06g052100.1, Solyc12g076320.1, Solyc12g036000.1, Solyc05g017910.1, Solyc02g069270.2, Solyc12g015660.1, Solyc09g009410.2, Solyc11g065930.1, Solyc01g103290.2, Solyc05g016000.1, Solyc03g093620.1, Solyc04g072520.1, Solyc03g113190.1,
Solyc00g031050.1, Solyc09g055770.1, Solyc10g083180.1, Solyc03g117220.1, Solyc06g069250.1, Solyc12g098290.1, Solyc08g062020.1, Solyc06g074380.2, Solyc00g068970.2, Solyc12g095920.1, Solyc08g065290.1, Solyc12g094540.1, Solyc04g009670.1, Solyc06g083140.2, Solyc10g045070.1, Solyc05g032830.1, Solyc06g068320.2, Solyc03g013420.1, Solyc02g014660.1, SNF4, Solyc10g079000.1, Solyc01g010610.1, Solyc02g077830.1, Solyc07g040820.1, Solyc09g011350.1,
Solyc10g051410.1, Solyc09g057890.1, Solyc01g091240.2, Solyc01g058200.2, GID1b-2, Solyc10g086240.1, Solyc00g082550.1, Solyc06g065890.1, Solyc06g024240.1, Solyc01g111890.2, Solyc03g082680.2, Solyc00g006680.1, Solyc03g083730.1, Solyc10g009230.1, Solyc08g066830.1, Solyc11g030820.1, Solyc01g015240.1, Solyc06g072310.2, Solyc02g091900.2, Solyc02g094810.1, Solyc10g076730.1, Solyc12g098260.1, Solyc06g017860.1, Solyc06g084250.2, Solyc09g037150.1,
Solyc04g005830.2, Solyc01g106020.2, Solyc05g054520.2, Solyc02g082340.2, Solyc00g120830.1, Solyc11g050800.1, Solyc11g066620.1, Solyc03g114920.1, Solyc05g005800.2, Solyc02g084580.1, Solyc04g015230.1, Solyc01g015220.1, Solyc04g024810.1, Solyc12g098250.1, Solyc08g062540.1, Solyc11g028250.1, Solyc05g016340.1, Solyc03g118100.2, Solyc03g123960.2, Solyc09g075290.2, Solyc06g019180.1, Solyc04g024850.1, Solyc10g084170.1, Solyc10g085450.1, Solyc05g008570.1,
Solyc07g006100.2, Solyc01g110460.2, Solyc06g048720.1, Solyc05g018320.2, Solyc06g036380.1, Solyc00g104200.1, Solyc06g033800.1, Solyc03g046160.1, Solyc12g095960.1, Solyc09g013090.2, Solyc08g080850.2, Solyc07g064350.1, Solyc08g005190.2, Solyc01g056370.2, Solyc12g037930.1, Solyc11g065160.1, Solyc11g006340.1, Solyc00g074830.1, Solyc08g082730.2, Solyc11g066100.1, Solyc04g015140.1, Solyc03g112740.1, Solyc09g011860.2, Solyc06g072000.1, Solyc03g061540.1,
Solyc10g047360.1, Solyc07g063170.1, Solyc00g113740.1, Solyc00g031370.1, Solyc01g020330.2, Solyc11g030640.1, Solyc03g095880.1, Solyc12g027480.1, Solyc10g018840.1, Solyc00g112810.1, Solyc03g044220.1, Solyc07g032500.1, Solyc00g011140.1, Solyc02g078760.1, Solyc08g076660.2, Solyc01g090010.1, Solyc08g028730.1, Solyc00g135050.1, Solyc01g110240.1, Solyc03g113830.1, Solyc12g096070.1, Solyc06g066300.1, Solyc09g083100.1, Solyc04g028580.1, Solyc00g185750.1,
Solyc12g099460.1, Solyc04g024960.1, Solyc01g107960.2, Solyc11g018720.1, Solyc08g014250.1, Solyc04g016160.2, Solyc05g005730.2, Solyc10g079290.1, Solyc00g031720.1, Solyc03g094080.2, Solyc06g048950.2, Solyc11g030490.1, Solyc11g011980.1, Solyc03g061610.1, Solyc08g082520.1, Solyc03g083940.1, Solyc06g074400.2, Solyc03g078040.1, Solyc07g018110.1, Solyc00g121230.1, Solyc02g070640.2, Solyc08g041770.2, Solyc02g072330.1, Solyc00g042120.1, Solyc01g112150.2,
Solyc08g066750.2, Solyc05g051340.1, Solyc01g006000.2, Solyc03g059050.2, Solyc01g102460.2, Solyc05g010600.2, Solyc10g055690.1, Solyc10g009280.2, Solyc02g082190.2, Solyc08g007910.2, Solyc02g083780.1, Solyc04g026290.1, Solyc06g064550.2, Solyc04g076900.1, Solyc00g088090.1, Solyc06g074810.2, Solyc00g135060.1, Solyc06g053160.2, Solyc01g079780.2, Solyc00g129980.1, Solyc09g014370.2, Solyc06g052130.1, Solyc09g018660.1, Solyc08g081040.2, Solyc11g071910.1,
Solyc10g080060.1, Solyc04g080680.2, Solyc00g124850.1, Solyc02g069570.2, Solyc12g013480.1, Solyc07g021610.1, Solyc01g008260.2, Solyc01g011420.1, Solyc12g027490.1, Solyc00g012680.1, Solyc05g041740.1, Solyc00g027970.1, Solyc01g008150.1, Solyc04g054830.2, Solyc04g050430.1, Solyc00g134820.1, sbt4d, Solyc00g019620.1, Solyc01g098850.2, Solyc00g008130.1, Solyc06g082790.1, Solyc01g087620.2, Solyc06g084480.2, Solyc01g107740.2, Solyc09g009270.1,
Solyc10g047120.1, Solyc01g102280.2, Solyc04g016410.2, Solyc08g015710.1, Solyc07g063920.2, Solyc11g005490.1, Solyc06g033770.1, Solyc07g054560.1, SRK2C, Solyc00g042130.1, Solyc12g057150.1, Solyc00g112490.1, Solyc08g036560.2, Solyc11g066060.1, Solyc09g009680.2, Solyc08g007650.1, Solyc06g074890.1, Solyc11g010440.1, Solyc09g042340.1, Solyc00g041190.1, Solyc12g005810.1, Solyc00g030110.1, Solyc10g008610.1, Solyc12g037950.1, Solyc02g093190.2,
Solyc01g100310.2, Solyc04g009500.2, Solyc03g005250.2, Solyc01g057460.2, Solyc00g028530.1, Solyc04g009580.2, Solyc00g010110.1, Solyc06g024260.1, Solyc03g111460.1, Solyc06g050700.2, Solyc03g104790.1, Solyc02g069910.1, Solyc05g014980.2, Solyc11g028210.1, Solyc10g054180.1, Solyc11g065730.1, Solyc11g016990.1, Solyc08g013720.2, Solyc08g006700.2, Solyc05g051040.2, Solyc02g081650.2, Solyc09g097980.2, Solyc05g007740.1, Solyc05g008780.2, Solyc01g096980.1,
Solyc08g066550.2, Solyc08g041940.1, Solyc10g051210.1, Solyc08g023350.1, ERF-F7, Solyc07g026530.1, Solyc01g068370.2, Solyc05g008930.2, Solyc03g123820.1, Solyc07g006630.2, Solyc08g061960.2, Solyc00g031710.1, Solyc07g022880.2, Solyc03g046350.2, Solyc06g084470.2, Solyc00g009790.1, Solyc03g013350.1, Solyc04g008680.2, CycA3, Solyc12g014110.1, Solyc05g052840.1, Solyc00g036760.1, Solyc04g050760.2, Solyc01g008810.2, Solyc05g051420.1,
Solyc08g082090.1, Solyc09g005920.2, Solyc10g047650.1, Solyc08g015750.1, Solyc01g018040.1, Solyc06g005270.1, Solyc08g074550.2, Solyc06g066630.1, Solyc02g071040.2, Solyc02g065190.2, Solyc06g072230.1, CMT2, Solyc12g038770.1, Solyc01g098880.2, Solyc11g005310.1, Solyc01g099430.2, Solyc12g016190.1, Solyc00g028090.1, Solyc04g009480.1, Solyc08g036580.1, Solyc04g024770.1, Solyc04g049700.1, Solyc09g038190.1, Solyc02g030290.1, Solyc03g034080.2,
Solyc04g082070.2, Solyc07g064690.1, Solyc04g016520.2, Solyc01g110230.1, Solyc06g071720.1, Solyc09g083320.1, Solyc03g119420.2, Solyc01g068100.2, Solyc04g025730.1, Solyc11g028160.1, Solyc08g043150.1, Solyc00g015610.1, Solyc07g064700.2, Solyc04g076390.2, Solyc01g008170.2, Solyc11g069400.1, Solyc01g058600.1, Solyc02g076940.1, Solyc02g063240.2, Solyc12g094630.1, Solyc01g016850.1, Solyc09g061720.2, Solyc04g026100.1, Solyc02g005600.1, Solyc06g010050.1,
Solyc08g048300.1, Solyc03g113160.1, Solyc08g065990.2, MET1, Solyc01g106040.2, Solyc11g011610.1, Solyc06g043350.1, Solyc00g028110.1, Solyc10g049680.1, Solyc04g008580.2, Solyc06g075790.2, Solyc08g007170.1, ST4.1, Solyc11g013030.1, Solyc04g080470.2, Solyc04g081480.1, Solyc09g055390.1, Solyc00g031390.1, Solyc01g056740.1, Solyc04g049870.1, Solyc06g076960.1, Solyc06g050460.1, Solyc04g072740.2, Solyc05g015900.2, Solyc04g077530.1,
Solyc04g051370.2, Solyc06g052090.1, Solyc04g050330.1, Solyc04g008980.2, Solyc01g059850.2, Solyc00g092890.1, Solyc11g030500.1, Solyc06g043340.1, Solyc10g078640.1, Solyc08g023370.1, Solyc01g007880.2, Solyc10g044960.1, Solyc04g040050.1, Solyc08g036420.1, Solyc07g066380.2, Solyc01g022760.1, Solyc02g062470.1, Solyc06g062410.1, Solyc12g035170.1, Solyc00g104730.1, Solyc02g091820.1, Solyc08g015720.1, Solyc00g104310.1, Solyc07g039300.1, Solyc01g098450.2,
Solyc04g008300.1, Solyc07g043280.1, Solyc01g049700.2, Solyc11g005100.1, Solyc06g069860.2, Solyc02g084750.2, Solyc08g029190.2, Solyc11g012400.1, Solyc08g005320.2, Solyc06g035790.2, Solyc02g063320.2, Solyc12g098850.1, Solyc06g053340.2, Solyc11g056570.1, Solyc05g021460.1, Solyc10g018290.1, Solyc09g014210.1, Solyc06g060430.1, Solyc11g033260.1, Solyc12g042440.1, Solyc01g090670.2, Solyc02g069170.1, Solyc09g092230.2, Solyc05g011820.1, Solyc01g009510.1,
Solyc09g056120.1, Solyc09g092360.2, Solyc04g058130.2, Solyc01g086650.2, Solyc04g014850.2, Solyc09g037160.1, Solyc02g083450.2, Solyc03g078250.1, Solyc01g016910.1, Solyc00g028540.1, Solyc03g006930.1, Solyc09g082150.1, Solyc03g058810.1, Solyc09g060180.1, Solyc05g055920.2, Solyc08g082740.2, Solyc11g062330.1, Solyc09g065970.1, Solyc02g005270.1, Solyc10g085610.1, Solyc11g071190.1, Solyc10g081800.1, Solyc05g009890.1, Solyc03g093150.1, Solyc00g179640.1,
Solyc09g007090.2, Solyc00g055940.1, Solyc12g062200.1, Solyc08g028820.1, Solyc07g064300.2, Solyc03g122080.2, Solyc00g007340.1, Solyc01g089930.1, Solyc12g094580.1, Solyc10g007170.1, Solyc07g020930.1, Solyc09g075220.1, Solyc05g007310.1, Solyc08g068760.1, Solyc01g081030.2, Solyc05g044450.1, Solyc11g065190.1, Solyc00g269810.1, Solyc05g047440.1, Solyc10g054890.1, Solyc03g059130.1, Solyc03g115940.2, Solyc06g024250.1, Solyc00g129670.1, Solyc10g008580.1,
Solyc12g055930.1, Solyc02g087610.1, Solyc03g005380.2, Solyc09g007950.1, Solyc05g023910.1, Solyc03g096400.1, Solyc05g023620.1, Solyc10g036760.1, Solyc05g054120.1, Solyc10g078620.1, Solyc04g064860.1, Solyc00g013160.1, Solyc08g078310.2, VPE2, Solyc09g083090.2, Solyc00g124840.1, Solyc01g005250.2, Solyc08g066770.2, Solyc01g107050.2, ERF36, Solyc12g055760.1, Solyc00g028550.1, Solyc00g039290.1, Solyc04g014390.2, Solyc11g006220.1,
Solyc01g066720.2, Solyc06g048800.1, clpP2, Solyc07g040940.2, Solyc08g008190.2, Solyc00g042840.1, Solyc00g110060.1, Solyc04g082380.2, Solyc07g007700.1, Solyc02g068750.1, Solyc11g066540.1, Solyc10g008380.2, Solyc12g088810.1, Solyc04g011680.1, Solyc06g082390.2, Solyc03g078800.2, Solyc05g009120.2, Solyc01g112160.2, Solyc02g085550.1, Solyc08g015700.1, Solyc11g071370.1, Solyc06g052140.1, Solyc12g100070.1, Solyc08g048110.1, Solyc01g095510.2,
Solyc01g098860.2, Solyc04g074150.1, Solyc05g055990.2, Solyc12g008970.1, Solyc01g098480.1, Solyc09g056250.1, Solyc03g117140.1, Solyc06g008700.2, Solyc07g007210.2, Solyc00g111370.1, Solyc01g010470.2, Solyc00g019750.1, Solyc03g096760.1, Solyc03g119790.2, Solyc03g115680.2, Solyc07g040700.1, Solyc07g047980.1, Solyc04g008450.2, Solyc08g080520.2, Solyc03g096540.2, Solyc12g098230.1, Solyc01g067960.1, Solyc06g008120.1, Solyc04g005820.2, Solyc09g005160.1,
Solyc00g127540.1, Solyc10g085440.1, Solyc11g010500.1, Solyc10g080320.1, PLDb1, Solyc11g017020.1, Solyc07g007590.1, Solyc01g087460.1, Solyc00g127660.2, Solyc02g080950.1, Solyc08g080880.1, Solyc03g117110.2, Solyc12g007280.1, Solyc01g088450.2, Solyc01g014910.1, Solyc06g008880.2, Solyc11g066260.1, Solyc09g007540.2, Solyc02g062880.1, Solyc00g028520.1, sumo, Solyc12g056300.1, Solyc00g102000.1, Solyc00g110070.1, Solyc06g076050.2,
OFP19, Solyc09g009630.2, Solyc05g005860.1, Solyc05g055350.2, Solyc07g051880.1, Solyc04g050410.1, Solyc00g104320.1, Solyc07g041610.1, Solyc08g005340.1, Solyc00g013320.1, Solyc00g030210.1, Solyc03g044310.1, Solyc01g097900.1, Solyc06g072040.1, Solyc07g006810.2, Solyc00g125260.1

Regulon: Solyc08g081960.1 targets
